Organism: Polynucleobacter meluiroseus. Proteins placed by automatic annotation (unreviewed entries).

Member: ribonucleoside-diphosphate reductase (EC 1.17.4.1). Genes: SAMN06295945_1361 (A0A240E0M7), SAMN06295945_1362 (A0A240E2A1)
  a 2'-deoxyribonucleoside 5'-diphosphate + [thioredoxin]-disulfide + H2O = a ribonucleoside 5'-diphosphate + [thioredoxin]-dithiol [RHEA:23252]

Pathway: DNA replication (genetic information processing) in Polynucleobacter meluiroseus.
